NAALADL1: predicted functional interactions
Reactome functional interaction network. Organism: Homo sapiens.

NAALADL1 has a predicted functional interaction (classifier score) with FOLH1B (0.89).